Organism: Arthrobacter ulcerisalmonis. Proteins placed by automatic annotation (unreviewed entries).

Sub-pathway: L-valine from pyruvate
Step 1 of 4: acetolactate synthase (EC 2.2.1.6). Genes: ilvH (PSET11_02236, A0A3P5XLA1), ilvB1 (PSET11_02235, A0A3P5XLL0)
  2 pyruvate + H(+) = (2S)-2-acetolactate + CO2 [RHEA:25249]
Step 2 of 4: ketol-acid reductoisomerase (NADP(+)) (EC 1.1.1.86); ketol-acid reductoisomerase [NAD(P)(+)] (EC 1.1.1.383). Genes: ilvC (PSET11_02237, A0A3P5XF94)
  (2R)-2,3-dihydroxy-3-methylbutanoate + NADP(+) = (2S)-2-acetolactate + NADPH + H(+) [RHEA:22068]
  (2R,3R)-2,3-dihydroxy-3-methylpentanoate + NADP(+) = (S)-2-ethyl-2-hydroxy-3-oxobutanoate + NADPH + H(+) [RHEA:13493]
Step 3 of 4: dihydroxy-acid dehydratase (EC 4.2.1.9). Genes: ilvD (PSET11_02234, A0A3P5X4X4)
  (2R)-2,3-dihydroxy-3-methylbutanoate = 3-methyl-2-oxobutanoate + H2O [RHEA:24809]
  (2R,3R)-2,3-dihydroxy-3-methylpentanoate = (S)-3-methyl-2-oxopentanoate + H2O [RHEA:27694]
Step 4 of 4: branched-chain-amino-acid transaminase (EC 2.6.1.42). Genes: ilvE (PSET11_02254, A0A3P5X512)
  L-leucine + 2-oxoglutarate = 4-methyl-2-oxopentanoate + L-glutamate [RHEA:18321]
  L-isoleucine + 2-oxoglutarate = (S)-3-methyl-2-oxopentanoate + L-glutamate [RHEA:24801]
  L-valine + 2-oxoglutarate = 3-methyl-2-oxobutanoate + L-glutamate [RHEA:24813]

Pathway: L-valine biosynthesis (amino-acid biosynthesis) in Arthrobacter ulcerisalmonis.
